Organism: Acinetobacter rudis CIP 110305. Proteins placed by automatic annotation (unreviewed entries).

Sub-pathway: D-alanine from L-alanine
Step 1 of 1: alanine racemase (EC 5.1.1.1). Genes: F945_01695 (S3N7D1)
  L-alanine = D-alanine [RHEA:20249]

Pathway: D-alanine biosynthesis (amino-acid biosynthesis) in Acinetobacter rudis CIP 110305.
